Organism: Solanum tuberosum
Source: MapMan bin assignment (PLAZA 5.0)

Genes assigned to this bin (5):
LOC102594494, PGSC0003DMG400017991, PGSC0003DMG400024126, PGSC0003DMG400024133, PGSC0003DMG400032494

MapMan bin: Protein translocation > endoplasmic reticulum > co-translational insertion system > SRP (signal recognition particle) complex > component SRP72
Identifier: 23.3.1.1.2
Parent bin: Protein translocation > endoplasmic reticulum > co-translational insertion system > SRP (signal recognition particle) complex
